DNA damage response > DNA damage sensing and signalling > DNA damage response regulator (SOG1)
Populus trichocarpa, MapMan bin assignment (PLAZA 5.0)

Identifier: 14.1.2
Parent bin: DNA damage response > DNA damage sensing and signalling

Genes assigned to this bin (3):
- LOC7467645 (SUPPRESSOR OF GAMMA RESPONSE 1)
- LOC7488338 (SUPPRESSOR OF GAMMA RESPONSE 1)
- LOC7489370 (SUPPRESSOR OF GAMMA RESPONSE 1)
